# Cell cycle organisation > DNA replication > telomere replication

Organism: Cucumis sativus L.
Source: MapMan bin assignment (PLAZA 5.0)

Cell cycle organisation > DNA replication > telomere replication > telomerase ribonucleoprotein complex (3):
CsaV3_1G007180, CsaV3_3G032200, CsaV3_7G008780

Cell cycle organisation > DNA replication > telomere replication > telomere integrity maintenance complex (3):
- CsaV3_2G006800
- CsaV3_2G013600
- CsaV3_4G034020

Cell cycle organisation > DNA replication > telomere replication > telomeric dsDNA-binding protein (8):
CsaV3_1G013770 CsaV3_1G034410 CsaV3_7G002300 CsaV3_7G034530 CsaV3_5G008180 CsaV3_6G039760 CsaV3_6G013110 CsaV3_6G016740

Identifier: 13.2.5
Parent bin: Cell cycle organisation > DNA replication
Child terms with annotated genes: Cell cycle organisation > DNA replication > telomere replication > telomerase ribonucleoprotein complex (3); Cell cycle organisation > DNA replication > telomere replication > telomere integrity maintenance complex (3); Cell cycle organisation > DNA replication > telomere replication > telomeric dsDNA-binding protein (8)
